Anaplerotic Reactions in Sphingobium ummariense RL 3
Subsystem of EMBL GEMs Sphingobium ummariense RL 3, a genome-scale metabolic model of Sphingobium ummariense RL 3. It holds 7 reactions and 9 genes.
The model file names no subsystems; reactions are grouped by the subsystem or pathway that their identifiers have in BiGG, VMH, KEGG or MetaCyc, so a group may be only a fragment of its pathway.

- Isocitrate → Glyoxylate + Succinate in the cytosol. Isocitrate lyase (EC 4.1.3.1), encoded by WP_021316372.1.
- Acetyl-CoA + Glyoxylate + H2O → CoA + H+ + L-Malate in the cytosol. Malate synthase (EC 2.3.3.9), encoded by WP_021317891.1.
- L-Malate + NADP+ → CO2 + NADPH + Pyruvate in the cytosol. Malic enzyme (NADP) (EC 1.1.1.40), encoded by WP_021317893.1 or WP_021319168.1.
- H2O + Diphosphate → H+ + 2 Phosphate in the cytosol. Inorganic diphosphatase (EC 3.6.1.1), encoded by WP_021316755.1 or WP_021317066.1 or WP_021317717.1.
- H2O + Inorganic triphosphate → H+ + Phosphate + Diphosphate in the cytosol. Inorganic triphosphatase (EC 3.6.1.25), encoded by WP_021316755.1 or WP_021317717.1.
- CO2 + H2O + Phosphoenolpyruvate → H+ + Oxaloacetate + Phosphate in the cytosol. Phosphoenolpyruvate carboxylase (EC 4.1.1.31), encoded by WP_021318884.1.
- ATP + Oxaloacetate → ADP + CO2 + Phosphoenolpyruvate in the cytosol. Phosphoenolpyruvate carboxykinase (EC 4.1.1.49), encoded by WP_031294811.1.

Genes: WP_021316372.1, WP_021317891.1, WP_021317893.1, WP_021319168.1, WP_021316755.1, WP_021317066.1, WP_021317717.1, WP_021318884.1, WP_031294811.1